Pathway: Phenylalanine, tyrosine and tryptophan biosynthesis - Helicobacter bilis
KEGG pathway hbl00400
Organism: Helicobacter bilis (Prokaryotes > Bacteria > Campylobacterota > Helicobacter)
Genes are placed on KEGG's reference pathway by orthology. The organism may not use every step.
Class: Metabolism > Amino acid metabolism

Shikimate pathway, phosphoenolpyruvate + erythrose-4P => chorismate (module M00022, complete in this genome)
1. Phosphoenolpyruvate + D-Erythrose 4-phosphate => 2-Dehydro-3-deoxy-D-arabino-heptonate 7-phosphate. Phosphoenolpyruvate + D-Erythrose 4-phosphate + H2O <=> 2-Dehydro-3-deoxy-D-arabino-heptonate 7-phosphate + Orthophosphate (R01826, EC 2.5.1.54). Catalysed by 3-deoxy-7-phosphoheptulonate synthase: XJ32_03580.
2. 2-Dehydro-3-deoxy-D-arabino-heptonate 7-phosphate => 3-Dehydroquinate. 2-Dehydro-3-deoxy-D-arabino-heptonate 7-phosphate <=> 3-Dehydroquinate + Orthophosphate (R03083, EC 4.2.3.4). Catalysed by 3-dehydroquinate synthase: XJ32_04020.
3. 3-Dehydroquinate <=> 3-Dehydroshikimate. 3-Dehydroquinate <=> 3-Dehydroshikimate + H2O (R03084, EC 4.2.1.10). Catalysed by 3-dehydroquinate dehydratase II: XJ32_10340, XJ32_10415.
4. 3-Dehydroshikimate <=> Shikimate. Shikimate + NADP+ <=> 3-Dehydroshikimate + NADPH + H+ (R02413, EC 1.1.1.25). Catalysed by shikimate dehydrogenase: XJ32_11285.
5. Shikimate => Shikimate 3-phosphate. ATP + Shikimate <=> ADP + Shikimate 3-phosphate (R02412, EC 2.7.1.71). Catalysed by shikimate kinase: XJ32_09515.
6. Shikimate 3-phosphate <=> 5-O-(1-Carboxyvinyl)-3-phosphoshikimate. Phosphoenolpyruvate + Shikimate 3-phosphate <=> Orthophosphate + 5-O-(1-Carboxyvinyl)-3-phosphoshikimate (R03460, EC 2.5.1.19). Catalysed by 3-phosphoshikimate 1-carboxyvinyltransferase: XJ32_11340.
7. 5-O-(1-Carboxyvinyl)-3-phosphoshikimate => Chorismate. 5-O-(1-Carboxyvinyl)-3-phosphoshikimate <=> Chorismate + Orthophosphate (R01714, EC 4.2.3.5). Catalysed by chorismate synthase: XJ32_08790.

Tryptophan biosynthesis, chorismate => tryptophan (module M00023, partly present)
1. Chorismate => Anthranilate. Chorismate + Ammonia <=> Anthranilate + Pyruvate + H2O (R00985, EC 4.1.3.27). Catalysed by anthranilate synthase component I: XJ32_11385; anthranilate synthase/phosphoribosyltransferase: XJ32_04945. Alternatively: Chorismate + L-Glutamine <=> Anthranilate + Pyruvate + L-Glutamate (R00986, EC 4.1.3.27). Catalysed by anthranilate synthase component I: XJ32_11385; anthranilate synthase/phosphoribosyltransferase: XJ32_04945.
2. Anthranilate <=> N-(5-Phospho-D-ribosyl)anthranilate. N-(5-Phospho-D-ribosyl)anthranilate + Diphosphate <=> Anthranilate + 5-Phospho-alpha-D-ribose 1-diphosphate (R01073, EC 2.4.2.18). Catalysed by anthranilate synthase/phosphoribosyltransferase: XJ32_04945.
3. N-(5-Phospho-D-ribosyl)anthranilate <=> 1-(2-Carboxyphenylamino)-1-deoxy-D-ribulose 5-phosphate. Reaction R03509. No gene is listed for this step.
4. 1-(2-Carboxyphenylamino)-1-deoxy-D-ribulose 5-phosphate <=> Indoleglycerol phosphate. 1-(2-Carboxyphenylamino)-1-deoxy-D-ribulose 5-phosphate <=> Indoleglycerol phosphate + CO2 + H2O (R03508, EC 4.1.1.48). Catalysed by indole-3-glycerol phosphate synthase: XJ32_09570.
5. Indoleglycerol phosphate <=> L-Tryptophan. L-Serine + Indoleglycerol phosphate <=> L-Tryptophan + D-Glyceraldehyde 3-phosphate + H2O (R02722, EC 4.2.1.20). Catalysed by tryptophan synthase alpha chain: XJ32_08780; tryptophan synthase beta chain: XJ32_02410.

Tyrosine biosynthesis, chorismate => HPP => tyrosine (module M00025, partly present)
1. Chorismate <=> Prephenate (R01715, EC 5.4.99.5). Catalysed by chorismate mutase / prephenate dehydratase: XJ32_07075.
2. Prephenate <=> 3-(4-Hydroxyphenyl)pyruvate. Prephenate + NAD+ <=> 3-(4-Hydroxyphenyl)pyruvate + CO2 + NADH + H+ (R01728, EC 1.3.1.12). Catalysed by prephenate dehydrogenase: XJ32_09495.
3. 3-(4-Hydroxyphenyl)pyruvate <=> L-Tyrosine. L-Tyrosine + 2-Oxoglutarate <=> 3-(4-Hydroxyphenyl)pyruvate + L-Glutamate (R00734, EC 2.6.1.1, 2.6.1.9). Catalysed by aspartate aminotransferase: XJ32_01740; histidinol-phosphate aminotransferase: XJ32_09040, XJ32_06575, XJ32_09890.

Further reactions
- Prephenate => Phenylpyruvate. Prephenate <=> Phenylpyruvate + H2O + CO2 (R01373, EC 4.2.1.51). Catalysed by chorismate mutase / prephenate dehydratase: XJ32_07075.
- Phenylpyruvate <=> L-Phenylalanine. L-Phenylalanine + 2-Oxoglutarate <=> Phenylpyruvate + L-Glutamate (R00694, EC 2.6.1.1, 2.6.1.9). Catalysed by aspartate aminotransferase: XJ32_01740; histidinol-phosphate aminotransferase: XJ32_09040, XJ32_06575, XJ32_09890.
- L-Arogenate => L-Phenylalanine. L-Arogenate <=> L-Phenylalanine + H2O + CO2 (R00691, EC 4.2.1.51). Catalysed by chorismate mutase / prephenate dehydratase: XJ32_07075.
- Indoleglycerol phosphate <=> Indole. Indoleglycerol phosphate <=> Indole + D-Glyceraldehyde 3-phosphate (R02340, EC 4.2.1.20). Catalysed by tryptophan synthase alpha chain: XJ32_08780; tryptophan synthase beta chain: XJ32_02410.
- Indole => L-Tryptophan. L-Serine + Indole <=> L-Tryptophan + H2O (R00674, EC 4.2.1.20). Catalysed by tryptophan synthase alpha chain: XJ32_08780; tryptophan synthase beta chain: XJ32_02410.

Modules complete in this genome
- Shikimate pathway, phosphoenolpyruvate + erythrose-4P => chorismate (M00022)
